Tricarboxylic acid cycle in Glossina palpalis gambiensis

Class: Carbohydrate metabolism. Proteins placed by automatic annotation (unreviewed entries).

Sub-pathway: isocitrate from oxaloacetate
Step 1 of 2: citrate synthase (unknown stereospecificity) (EC 2.3.3.16); citrate (Si)-synthase (EC 2.3.3.1). Genes: GPPI006179 (A0A1B0ARS4), GPPI021078 (A0A1B0B770), GPPI022104 (A0A1B0B8A5)
  oxaloacetate + acetyl-CoA + H2O = citrate + CoA + H(+) [RHEA:16845]

Sub-pathway: succinate from succinyl-CoA (ligase route)
Step 1 of 1: succinate--CoA ligase (ADP-forming) (EC 6.2.1.5); succinate--CoA ligase (GDP-forming) (EC 6.2.1.4). Genes: GPPI031272 (A0A1B0BIJ4), GPPI045912 (A0A1B0C0H3)
  succinate + ATP + CoA = succinyl-CoA + ADP + phosphate [RHEA:17661]
  GTP + succinate + CoA = succinyl-CoA + GDP + phosphate [RHEA:22120]
Step 1 of 1: succinate--CoA ligase (ADP-forming) (EC 6.2.1.5); succinate--CoA ligase (GDP-forming) (EC 6.2.1.4); succinate dehydrogenase (EC 1.3.5.1); dihydrolipoyllysine-residue succinyltransferase (EC 2.3.1.61). Genes: GPPI049917 (A0A1B0C5S9)
  succinate + ATP + CoA = succinyl-CoA + ADP + phosphate [RHEA:17661]
  GTP + succinate + CoA = succinyl-CoA + GDP + phosphate [RHEA:22120]
  a quinone + succinate = fumarate + a quinol [RHEA:40523]
  N(6)-[(R)-dihydrolipoyl]-L-lysyl-[protein] + succinyl-CoA = N(6)-[(R)-S(8)-succinyldihydrolipoyl]-L-lysyl-[protein] + CoA [RHEA:15213]
Step 1 of 1: succinate--CoA ligase (GDP-forming) (EC 6.2.1.4). Genes: GPPI003704 (A0A1B0APB1)
  GTP + succinate + CoA = succinyl-CoA + GDP + phosphate [RHEA:22120]

Sub-pathway: fumarate from succinate (eukaryal route)
Step 1 of 1: succinate dehydrogenase (EC 1.3.5.1). Genes: GPPI014307 (A0A1B0AZY3), GPPI018443 (A0A1B0B4C6), GPPI022405 (A0A1B0B8N8), GPPI044549 (A0A1B0BYT9)
  a quinone + succinate = fumarate + a quinol [RHEA:40523]

Not placed at a step:
Member: 3-deoxy-8-phosphooctulonate synthase (EC 2.5.1.55). Genes: GPPI046387 (A0A1B0C159)
  D-arabinose 5-phosphate + phosphoenolpyruvate + H2O = 3-deoxy-alpha-D-manno-2-octulosonate-8-phosphate + phosphate [RHEA:14053]
Other members. Genes: GPPI014886 (A0A1B0B0L5), GPPI028667 (A0A1B0BFU9), GPPI046756 (A0A1B0C1R3)
